Organism: Allium sativum
Source: MapMan bin assignment (PLAZA 5.0)

Genes assigned to this bin (1):
- Asa3G02023

MapMan bin: Multi-process regulation > circadian clock system > morning element regulation > repression factor (CHE)
Identifier: 27.1.5.3
Parent bin: Multi-process regulation > circadian clock system > morning element regulation
